One subsystem of AGORA2 Herbaspirillum huttiense 1147, a genome-scale metabolic model of Herbaspirillum huttiense 1147, version 2.01: 9 reactions and 12 genes.
Reactions are grouped by the subsystem they have in other AGORA2 strains.

reaction | equation | compartment | EC | gene rule | PMID
Acetoacetyl Coenzyme A:Acetate Coa-Transferase | Acetoacetate + ATP + CoA => Acetoacetyl-CoA + AMP + Diphosphate | cytoplasm | 6.2.1.16 | unknown gene and (Herbaspirillum_huttiense_1147__.RAST.CDS.2183 or Herbaspirillum_huttiense_1147__.RAST.CDS.294 or Herbaspirillum_huttiense_1147__.RAST.CDS.2137) | -
Acetate Coenzyme A Ligase (ADP-Forming) | ATP + CoA + Propionate => ADP + phosphate + Propanoyl-CoA | cytoplasm | 6.2.1.13 | Herbaspirillum_huttiense_1147__.RAST.CDS.1642 and (Herbaspirillum_huttiense_1147__.RAST.CDS.3155 or Herbaspirillum_huttiense_1147__.RAST.CDS.4632 or Herbaspirillum_huttiense_1147__.RAST.CDS.4813) | -
2-Methylcitrate Synthase | H2O + Oxaloacetate + Propanoyl-CoA => 2-methylcitrate(3-) + CoA + H+ | cytoplasm | 2.3.3.5 | Herbaspirillum_huttiense_1147__.RAST.CDS.1644 | -
2-methylcitrate dehydratase | 2-methylcitrate(3-) => (Z)-but-2-ene-1,2,3-tricarboxylate + H2O | cytoplasm | 4.2.1.79 | Herbaspirillum_huttiense_1147__.RAST.CDS.714 | -
2-methylisocitrate dehydratase | (Z)-but-2-ene-1,2,3-tricarboxylate + H2O => (2S,3R)-3-hydroxybutane-1,2,3-tricarboxylate | cytoplasm | 4.2.1.99 | - | -
methylisocitrate lyase | (2S,3R)-3-hydroxybutane-1,2,3-tricarboxylate <=> Pyruvate + Succinate | cytoplasm | 4.1.3.30 | Herbaspirillum_huttiense_1147__.RAST.CDS.1645 | -
Phosphate acetyltransferase | phosphate + Propanoyl-CoA => CoA + Propanoyl phosphate | cytoplasm | 2.3.1.8 | Herbaspirillum_huttiense_1147__.RAST.CDS.3563 | -
Propionate kinase | ADP + Propanoyl phosphate <=> ATP + Propionate | cytoplasm | 2.7.2.1 | Herbaspirillum_huttiense_1147__.RAST.CDS.3564 | -
Acetyl Coenzyme A Synthase (Propionate) | ATP + CoA + Propionate => AMP + Propanoyl-CoA + Diphosphate | cytoplasm | 6.2.1.17 | Herbaspirillum_huttiense_1147__.RAST.CDS.1642 | -

Subsystem: Propanoate metabolism